3',5'-cyclic AMP degradation in Crassostrea virginica

Class: Purine metabolism. Proteins placed by automatic annotation (unreviewed entries).

Other members. Genes: LOC111128821 (A0A8B8DQ98), LOC111128933 (A0A8B8DRY3)
